# Degradation of flavonoids - Clostridium estertheticum
KEGG pathway ceu00946
Organism: Clostridium estertheticum (Prokaryotes > Bacteria > Clostridia > Clostridium)
Projected from a reference pathway through KEGG orthologs, so not all of it need apply to this organism.
Class: Metabolism > Biosynthesis of other secondary metabolites

Flavonoids are polyphenolic compounds with the C6-C3-C6 skeleton structure. Natural flavonoids, including their O-glycoside and C-glycoside forms, are synthesized as plant secondary metabolites and thus ubiquitously found in foods of plant origin. Because of the potential health benefits of dietary flavonoids, there has been much interest in characterizing the involvement of gut microbiome and identifying key metabolites and their interactions. For example, equol metabolized from soy products is known to have estrogenic activity.

Flavone degradation, luteolin/apigenin => DHCA/phloretate (module M00967, partly present)
Step 1: Luteolin <=> Eriodictyol (R13069). Catalysed by flavone/flavonol reductase: A7L45_02165, A7L45_03445.
Step 2: Eriodictyol => 3-Hydroxyphloretin. Eriodictyol + NADH + H+ <=> 3-Hydroxyphloretin + NAD+ (R13072). Catalysed by flavanone/flavanol-cleaving reductase: A7L45_08420.
Step 3: 3-Hydroxyphloretin => 3,4-Dihydroxyphenylpropanoate + Phloroglucinol. Reaction R13082. No gene is listed for this step.
Step 4: New starting compound: Apigenin <=> Naringenin (R13066). Catalysed by flavone/flavonol reductase: A7L45_02165, A7L45_03445.
Step 5: Naringenin => Phloretin. Naringenin + NADH + H+ <=> Phloretin + NAD+ (R13073). Catalysed by flavanone/flavanol-cleaving reductase: A7L45_08420.
Step 6: Phloretin => Phloretate + Phloroglucinol. Reaction R02901. No gene is listed for this step.

Further reactions
  Daidzin => Daidzein. Daidzin + H2O <=> Daidzein + beta-D-Glucose (R13051, EC 3.2.1.21). Catalysed by beta-glucosidase: A7L45_08750; beta-glucosidase: A7L45_06570.
  Genistin => Genistein. Genistin + H2O <=> Genistein + beta-D-Glucose (R13052, EC 3.2.1.21). Catalysed by beta-glucosidase: A7L45_08750; beta-glucosidase: A7L45_06570.
  Isoquercitrin => Quercetin. Isoquercitrin + H2O <=> Quercetin + beta-D-Glucose (R13065, EC 3.2.1.21). Catalysed by beta-glucosidase: A7L45_08750; beta-glucosidase: A7L45_06570.
  Quercetin <=> Taxifolin (R13067). Catalysed by flavone/flavonol reductase: A7L45_02165, A7L45_03445.
  Naringenin 7-O-beta-D-glucoside => Naringenin. Naringenin 7-O-beta-D-glucoside + H2O <=> Naringenin + beta-D-Glucose (R13081, EC 3.2.1.21). Catalysed by beta-glucosidase: A7L45_08750; beta-glucosidase: A7L45_06570.
  Kaempferol <=> Dihydrokaempferol (R13068). Catalysed by flavone/flavonol reductase: A7L45_02165, A7L45_03445.
